# ABC transporters - Sphingomonas nostoxanthinifaciens
KEGG pathway snos02010
Organism: Sphingomonas nostoxanthinifaciens (Prokaryotes > Bacteria > Alphaproteobacteria > Sphingomonas)
Derived from the reference map by orthology, which does not show that the pathway is active here.
Only part of this genome's gene assignments is listed here.
Class: Environmental Information Processing > Membrane transport

The ATP-binding cassette (ABC) transporters form one of the largest known protein families, and are widespread in bacteria, archaea, and eukaryotes. They couple ATP hydrolysis to active transport of a wide variety of substrates such as ions, sugars, lipids, sterols, peptides, proteins, and drugs. The structure of a prokaryotic ABC transporter usually consists of three components; typically two integral membrane proteins each having six transmembrane segments, two peripheral proteins that bind and hydrolyze ATP, and a periplasmic (or lipoprotein) substrate-binding protein. Many of the genes for the three components form operons as in fact observed in many bacterial and archaeal genomes. On the other hand, in a typical eukaryotic ABC transporter, the membrane spanning protein and the ATP-binding protein are fused, forming a multi-domain protein with the membrane-spanning domain (MSD) and the nucleotide-binding domain (NBD).

## Interactions and regulation (reference wiring, genes placed by orthology)
Sulfate/Thiosulfate is linked to the complex of K8P63_09760 [cysA] + cysW + cysT (relation type not given).
Orthophosphate is linked to the complex of pstB + pstA + pstC + pstS (relation type not given).
Alkanesulfonate is linked to the complex of K8P63_09450 [ssuB] + K8P63_09455 [ssuC] + K8P63_09470 [ssuA] (relation type not given).
Molybdate is linked to the complex of modB + modA (relation type not given).
Lipopolysaccharide is linked to the complex of lptB + lptG + lptF (relation type not given).
Heme is linked to the complex of ccmA + ccmC (relation type not given).

## Genes
modB (K8P63_13850): molybdate transport system permease protein [K02018]
modA (K8P63_13855): molybdate transport system substrate-binding protein [K02020]
pstB (K8P63_11415): phosphate transport system ATP-binding protein [K02036; EC 7.3.2.1]
pstC (K8P63_11405): phosphate transport system permease protein [K02037]
pstA (K8P63_11410): phosphate transport system permease protein [K02038]
pstS (K8P63_11400): phosphate transport system substrate-binding protein [K02040]
K8P63_09760: sulfate/thiosulfate transport system ATP-binding protein [K02045; EC 7.3.2.3]
cysT (K8P63_09770): sulfate ABC transporter permease subunit CysT [K02046]
cysW (K8P63_09765): sulfate ABC transporter permease subunit CysW [K02047]
ccmA (K8P63_19215): heme exporter protein A [K02193; EC 7.6.2.5]
ccmC (K8P63_09780): heme exporter protein C [K02195]
lptB (K8P63_20325): lipopolysaccharide export system ATP-binding protein [K06861; EC 7.5.2.5]
lptF (K8P63_13480): lipopolysaccharide export system permease protein [K07091]
lptG (K8P63_13475): lipopolysaccharide export system permease protein [K11720]
K8P63_09470: sulfonate transport system substrate-binding protein [K15553]
K8P63_09455: sulfonate transport system permease protein [K15554]
K8P63_09450: sulfonate transport system ATP-binding protein [K15555; EC 7.6.2.14]
K8P63_19530: sulfate/thiosulfate transport system substrate-binding protein [K23163]
